abscisic acid biosynthesis

Organism: Brassica rapa FPsc
Source: Brapa_FPscCyc table of 20180702 (computationally predicted pathway/genome database)

Identifier: PWY-695
Synonyms: ABA synthesis
Pathway class: Abscisic Acid Biosynthesis
Linked pathways: 2-cis-abscisate -> abscisic acid degradation to phaseic acid -> abscisic acid degradation by glucosylation
Expected taxonomic range: Embryophyta
Evidence in the reference record: experimental
References: PMID 15862093, 12692318

Summary (from the reference record of this pathway):
Abscisic acid was initially thought to induce abscission of leaves. Now, however, abscission is known to be regulated by ethylene. Accumulation of ABA during seed development has been associated with maturation of the seed, development of desiccation tolerance and suppression of vivipary. Rapid increases of ABA has also been linked to water stress-induced closure of stomata. (Buchanan et al, Biochemistry and Molecular Biology of Plants).

Steps:
1. violaxanthin => trans-neoxanthin (EC 5.3.99.9; RXN1F-155)
   enzyme: neoxanthin synthase, encoded by Brara.B01695
2. trans-neoxanthin => 9'-cis-neoxanthin (EC 5.2.1; RXN-8074)
   no enzyme is linked to this step in the database
3. 9'-cis-neoxanthin + dioxygen => 2-cis,4-trans-xanthoxin + (3S,5R,6R)-3,5-dihydroxy-6,7-didehydro-5,6-dihydro-12'-apo-β-caroten-12'-al (EC 1.13.11.51; RXN-698)
   enzyme: 9-cis-epoxycarotenoid dioxygenase, encoded by Brara.A00958, Brara.A01020, Brara.A03189, Brara.B02322, Brara.C03527, Brara.E02677, Brara.G00531, Brara.G03580, Brara.H01021, Brara.I02844, Brara.K00450
4. 2-cis,4-trans-xanthoxin + NAD+ => (+)-cis-abscisic aldehyde + NADH + H+ (EC 1.1.1.288; 1.1.1.288-RXN)
   enzyme: xanthoxin dehydrogenase, encoded by Brara.A02632, Brara.B03248, Brara.B03250, Brara.C04377, Brara.F00195, Brara.F03253, Brara.H00170, Brara.I03500
5. (+)-cis-abscisic aldehyde + H2O + dioxygen => H+ + 2-cis-abscisate + hydrogen peroxide (EC 1.2.3.14; 1.2.3.14-RXN)
   enzyme: abscisic-aldehyde:oxygen oxidoreductase, encoded by Brara.D01614, Brara.J00271

Genes (22): Brara.B01695, Brara.A00958, Brara.A01020, Brara.A03189, Brara.B02322, Brara.C03527, Brara.E02677, Brara.G00531, Brara.G03580, Brara.H01021, Brara.I02844, Brara.K00450, Brara.A02632, Brara.B03248, Brara.B03250, Brara.C04377, Brara.F00195, Brara.F03253, Brara.H00170, Brara.I03500, Brara.D01614, Brara.J00271
